Mureine biosynthesis in Fulvivirga lutea S481

Genome GCF_017068455.1 (Bacteroidota); 11 of 11 orthologous groups present.

- MurA, UDP-N-acetylglucosamine enolpyruvyl transferase (COG0766; EC 2.5.1.7): JR347_RS15600 (WP_205721515.1, 436 aa)
- MurB, UDP-N-acetylmuramate dehydrogenase (COG0812; 1.3.1.98): JR347_RS14960 (WP_205721394.1, 336 aa)
- MurC, UDP-N-acetylmuramate-alanine ligase (COG0773; EC 6.3.2.8): JR347_RS08150 (WP_205723555.1, 464 aa), JR347_RS14290 (WP_205721269.1, 455 aa)
- MurD, UDP-N-acetylmuramoylalanine-D-glutamate ligase (COG0771; EC 6.3.2.9): JR347_RS08135 (WP_317192622.1, 428 aa)
- MurE, UDP-N-acetylmuramyl tripeptide synthase (COG0769; EC 6.3.2.13): JR347_RS08125 (WP_205723551.1, 487 aa)
- MurF, UDP-N-acetylmuramyl pentapeptide synthase (COG0770; EC 6.3.2.10): JR347_RS02255 (WP_205722440.1, 426 aa), JR347_RS02890 (WP_205722553.1, 807 aa)
- Rfe, UDP-N-acetylmuramyl pentapeptide phosphotransferase/UDP-N-acetylglucosamine-1-phosphate transferase (COG0472; EC 2.7.8.13): JR347_RS04780 (WP_205722909.1, 302 aa), JR347_RS08130 (WP_205723552.1, 402 aa)
- MurG, UDP-N-acetylglucosamine:LPS N-acetylglucosamine transferase (COG0707; EC 2.4.1.227): JR347_RS08145 (WP_205723554.1, 368 aa)
- MurI, Glutamate racemase (COG0796; EC 5.1.1.3): JR347_RS08860 (WP_205723692.1, 250 aa), JR347_RS09935 (WP_205720453.1, 270 aa)
- DdlA, D-alanine-D-alanine ligase (COG1181; EC 6.3.2.4): JR347_RS09040 (WP_205723725.1, 356 aa)
- Alr, Alanine racemase (COG0787; EC 5.1.1.1): JR347_RS02890 (WP_205722553.1, 807 aa), JR347_RS12175 (WP_317192601.1, 386 aa)
